UMP biosynthesis via salvage pathway in Macaca nemestrina

Class: Pyrimidine metabolism. Proteins placed by automatic annotation (unreviewed entries).

Sub-pathway: UMP from uridine
Step 1 of 1: uridine/cytidine kinase (EC 2.7.1.48). Genes: ENSMNEG00000018272.1 (A0A2K6AXQ9)
  uridine + ATP = UMP + ADP + H(+) [RHEA:16825]
  cytidine + ATP = CMP + ADP + H(+) [RHEA:24674]
Step 1 of 1: uridine/cytidine kinase (EC 2.7.1.48). Genes: ENSMNEG00000018272.1 (A0A2K6AXR8), ENSMNEG00000036653.1 (A0A2K6CS13), ENSMNEG00000040312.1 (A0A2K6DE91)
  cytidine + ATP = CMP + ADP + H(+) [RHEA:24674]
  uridine + ATP = UMP + ADP + H(+) [RHEA:16825]

Sub-pathway: uracil from uridine (phosphorylase route)
Step 1 of 1: uridine phosphorylase (EC 2.4.2.3); pyrimidine-nucleoside phosphorylase (EC 2.4.2.2). Genes: ENSMNEG00000031273.1 (A0A2K6BRX2), ENSMNEG00000040493.1 (A0A2K6DFA9)
  uridine + phosphate = alpha-D-ribose 1-phosphate + uracil [RHEA:24388]
  2'-deoxyuridine + phosphate = 2-deoxy-alpha-D-ribose 1-phosphate + uracil [RHEA:22824]
